UDP-N-acetyl-alpha-D-glucosamine biosynthesis in Thermodesulfobium narugense DSM 14796

Class: Nucleotide-sugar biosynthesis. Proteins placed by automatic annotation (unreviewed entries).

Sub-pathway: UDP-N-acetyl-alpha-D-glucosamine from N-acetyl-alpha-D-glucosamine 1-phosphate
Step 1 of 1: UDP-N-acetylglucosamine diphosphorylase (EC 2.7.7.23); glucosamine-1-phosphate N-acetyltransferase (EC 2.3.1.157). Genes: glmU (Thena_0243, M1E501)
  N-acetyl-alpha-D-glucosamine 1-phosphate + UTP + H(+) = UDP-N-acetyl-alpha-D-glucosamine + diphosphate [RHEA:13509]
  alpha-D-glucosamine 1-phosphate + acetyl-CoA = N-acetyl-alpha-D-glucosamine 1-phosphate + CoA + H(+) [RHEA:13725]
